One subsystem of AGORA2 Enterococcus durans IPLA 655, a genome-scale metabolic model of Enterococcus durans IPLA 655, version 2.01: 159 reactions and 193 genes (part 2 of 2).

reaction | equation | compartment | EC | gene rule | PMID
Transport of L-Histidine by Y+ Transporter | L-histidine [cytosol] <-> L-histidine [extracellular space] | several | - | 1288492.4.2144_16.peg | -
Hypoxanthine transport irreversible | Hypoxanthine [extracellular space] -> Hypoxanthine [cytosol] | several | - | H318_RS22465 or H318_RS28630 | -
L-isoleucine transport via ABC system | ATP [cytosol] + H2O [cytosol] + L-isoleucine [extracellular space] -> ADP [cytosol] + H+ [cytosol] + L-isoleucine [cytosol] + phosphate [cytosol] | several | - | 1288492.4.2356_24.peg or 1288492.4.2357_25.peg or 1288492.4.2358_26.peg or 1288492.4.2359_23.peg or 1288492.4.2360_22.peg | -
L-isoleucine reversible transport via proton symport | H+ [extracellular space] + L-isoleucine [extracellular space] <-> H+ [cytosol] + L-isoleucine [cytosol] | several | - | H318_RS18365 or H318_RS28245 or H318_RS16775 | -
Transport of L-Isoleucine  via Sodium Symport | L-isoleucine [extracellular space] + Sodium [extracellular space] -> L-isoleucine [cytosol] + Sodium [cytosol] | several | - | 1288492.4.153_27.peg or 1288492.4.496_27.peg | -
Inosine Transport in via Proton Symport, Reversible | H+ [extracellular space] + Inosine [extracellular space] <-> H+ [cytosol] + Inosine [cytosol] | several | - | H318_RS22015 | -
Lactulose transport via proton symport | H+ [extracellular space] + Lactulose [extracellular space] <-> H+ [cytosol] + Lactulose [cytosol] | several | - | - | -
Lactose transport via PEP:Pyr PTS | Lactose [extracellular space] + Phosphoenolpyruvate [cytosol] -> Lactose 6-phosphate [cytosol] + Pyruvate [cytosol] | several | 2.8.3.1 | H318_RS24630 or H318_RS24635 or H318_RS24630 | -
L-leucine transport via ABC system | ATP [cytosol] + H2O [cytosol] + L-leucine [extracellular space] -> ADP [cytosol] + H+ [cytosol] + L-leucine [cytosol] + phosphate [cytosol] | several | - | 1288492.4.2356_24.peg or 1288492.4.2357_25.peg or 1288492.4.2358_26.peg or 1288492.4.2359_23.peg or 1288492.4.2360_22.peg | -
L-leucine reversible transport via proton symport | H+ [extracellular space] + L-leucine [extracellular space] <-> H+ [cytosol] + L-leucine [cytosol] | several | - | H318_RS28245 or H318_RS16775 or H318_RS18365 | -
Transport of L-Leucine via Sodium Symport | L-leucine [extracellular space] + Sodium [extracellular space] -> L-leucine [cytosol] + Sodium [cytosol] | several | - | 1288492.4.153_27.peg or 1288492.4.496_27.peg | -
L-Lactate Reversible Transport via Proton Symport | H+ [extracellular space] + L-lactate [extracellular space] <-> H+ [cytosol] + L-lactate [cytosol] | several | - | - | -
maltohexaose transport via ABC system | ATP [cytosol] + H2O [cytosol] + Maltohexaose [extracellular space] -> ADP [cytosol] + H+ [cytosol] + Maltohexaose [cytosol] + phosphate [cytosol] | several | - | H318_RS21955 or H318_RS21960 or H318_RS21950 | -
Maltotriose transport via ABC system | ATP [cytosol] + H2O [cytosol] + maltotriose [extracellular space] -> ADP [cytosol] + H+ [cytosol] + maltotriose [cytosol] + phosphate [cytosol] | several | 3.6.3 | H318_RS21960 and unknown gene and H318_RS21955 and H318_RS21950 | -
maltose transport via ABC system | ATP [cytosol] + H2O [cytosol] + Maltose [extracellular space] -> ADP [cytosol] + H+ [cytosol] + Maltose [cytosol] + phosphate [cytosol] | several | 3.6.3.19 | (H318_RS22655 and H318_RS22650 and H318_RS22645) or H318_RS19775 or (H318_RS21955 and H318_RS21960 and H318_RS21950) | -
maltose transport via PEP:Pyr PTS | Maltose [extracellular space] + Phosphoenolpyruvate [cytosol] -> Maltose 6-phosphate [cytosol] + Pyruvate [cytosol] | several | - | H318_RS19085 and unknown gene and (H318_RS25935 or H318_RS17300) and (H318_RS17300 or H318_RS25935) | -
mannotriose transport via ABC transporter | ATP [cytosol] + H2O [cytosol] + mannotriose (beta-1,4) [extracellular space] -> ADP [cytosol] + H+ [cytosol] + mannotriose (beta-1,4) [cytosol] + phosphate [cytosol] | several | - | - | -
mannose transport via ABC transporter | ATP [cytosol] + H2O [cytosol] + D-Mannose [extracellular space] -> ADP [cytosol] + H+ [cytosol] + D-Mannose [cytosol] + phosphate [cytosol] | several | - | - | -
D-mannose transport via PEP:Pyr PTS | D-Mannose [extracellular space] + Phosphoenolpyruvate [cytosol] -> D-Mannose 6-phosphate [cytosol] + Pyruvate [cytosol] | several | - | (H318_RS29945 or H318_RS19820) or ((H318_RS29955 or H318_RS19805) and (H318_RS29950 or H318_RS19815) and (H318_RS29955 or H318_RS19810 or H318_RS29960) and H318_RS19085 and unknown gene) | -
L-methionyl-L-alanine transport via ABC system | ATP [cytosol] + H2O [cytosol] + L-methionyl-L-alanine [extracellular space] -> ADP [cytosol] + H+ [cytosol] + L-methionyl-L-alanine [cytosol] + phosphate [cytosol] | several | - | (H318_RS29120 or H318_RS28030) or (H318_RS28020 or H318_RS29110) or (H318_RS28025 or H318_RS29125) or (H318_RS28005 or H318_RS29105 or H318_RS25710) | -
D-methionine transport via ABC system | ATP [cytosol] + H2O [cytosol] + D-Methionine [extracellular space] -> ADP [cytosol] + H+ [cytosol] + D-Methionine [cytosol] + phosphate [cytosol] | several | - | (H318_RS25880 or H318_RS21205) and (H318_RS25875 or H318_RS21210 or WP_005877246.1 or H318_RS18765) and unknown gene | -
L-methionine S-oxide transport via ABC system | ATP [cytosol] + H2O [cytosol] + L-Methionine Sulfoxide [extracellular space] -> ADP [cytosol] + H+ [cytosol] + L-Methionine Sulfoxide [cytosol] + phosphate [cytosol] | several | - | (H318_RS25875 or H318_RS21210 or WP_005877246.1 or H318_RS18765) and unknown gene and (H318_RS21205 or H318_RS25880) | -
L-methionine R-oxide transport via ABC system | ATP [cytosol] + H2O [cytosol] + L-methionine-R-sulfoxide [extracellular space] -> ADP [cytosol] + H+ [cytosol] + L-methionine-R-sulfoxide [cytosol] + phosphate [cytosol] | several | - | (H318_RS25880 or H318_RS21205) and (WP_005877246.1 or H318_RS21210 or H318_RS18765 or H318_RS25875) and unknown gene | -
L-methionine transport via ABC system | ATP [cytosol] + H2O [cytosol] + L-methionine [extracellular space] -> ADP [cytosol] + H+ [cytosol] + L-methionine [cytosol] + phosphate [cytosol] | several | - | 1288492.4.1093_23.peg or 1288492.4.1094_24.peg or 1288492.4.1095_25.peg or 1288492.4.2051_25.peg or 1288492.4.2052_24.peg or 1288492.4.2053_23.peg or 1288492.4.2904_23.peg or 1288492.4.587_25.peg or 1288492.4.588_24.peg or 1288492.4.589_23.peg or 1288492.4.851_26.peg or 1288492.4.852_27.peg or 1288492.4.853_28.peg | -
Menaquinone secretion (menaquinone 7) | Menaquinone 7 [extracellular space] -> Menaquinone 7 [cytosol] | several | - | - | -
mannitol transport via PEP:Pyr PTS | D-Mannitol [extracellular space] + Phosphoenolpyruvate [cytosol] -> D-Mannitol 1-phosphate [cytosol] + Pyruvate [cytosol] | several | - | unknown genes and H318_RS19085 and unknown genes | -
manganese transport via ABC system | ATP [cytosol] + H2O [cytosol] + Mn2+ [extracellular space] -> ADP [cytosol] + H+ [cytosol] + Mn2+ [cytosol] + phosphate [cytosol] | several | 3.6.3.35 | (H318_RS26310 or H318_RS25635) and (H318_RS25640 or H318_RS26305) and (H318_RS25630 or H318_RS26315) and unknown gene | -
manganese transport in via proton symport | H+ [extracellular space] + Mn2+ [extracellular space] -> H+ [cytosol] + Mn2+ [cytosol] | several | - | H318_RS25625 or H318_RS28395 | -
Nicotinic acid transport in via ABC transporter | ATP [cytosol] + H2O [cytosol] + Nicotinate [extracellular space] -> ADP [cytosol] + H+ [cytosol] + Nicotinate [cytosol] + phosphate [cytosol] | several | - | 1288492.4.2504.peg | -
Sodium Proton Antiporter (H:Na Is 1:1) | H+ [extracellular space] + Sodium [cytosol] <-> H+ [cytosol] + Sodium [extracellular space] | several | - | (H318_RS24110 or H318_RS21890) or ((WP_005877250.1 or WP_005875440.1) and (H318_RS21890 or H318_RS24110)) | -
Transport of Ammonium ion | Ammonium [extracellular space] <-> Ammonium [cytosol] | several | 3.2.1.18 | - | -
O2 transport in via diffusion | O2 [extracellular space] -> O2 [cytosol] | several | - | - | -
Octadecanoate transport via proton symport | H+ [extracellular space] + octadecanoate (n-C18:0) [extracellular space] -> H+ [cytosol] + octadecanoate (n-C18:0) [cytosol] | several | - | - | -
Lead (Pb+2) ABC transporter | ATP [cytosol] + H2O [cytosol] + Lead [cytosol] -> ADP [cytosol] + H+ [cytosol] + Lead [extracellular space] + phosphate [cytosol] | several | - | H318_RS17740 or H318_RS17710 or H318_RS22425 or H318_RS17735 or H318_RS24425 | -
phosphate transport via ABC system | ATP [cytosol] + H2O [cytosol] + phosphate [extracellular space] -> ADP [cytosol] + H+ [cytosol] + 2 phosphate [cytosol] | several | 3.6.3.27 | H318_RS28500 and (H318_RS17780 or H318_RS28505) and H318_RS28495 and (H318_RS28490 or H318_RS28485) | -
Pantothenate transport via ECF transporter | ATP [cytosol] + H2O [cytosol] + (R)-Pantothenate [extracellular space] -> ADP [cytosol] + H+ [cytosol] + phosphate [cytosol] + (R)-Pantothenate [cytosol] | several | - | 1288492.4.1445.peg or 1288492.4.1989.peg | -
L-proline transport via ABC system | ATP [cytosol] + H2O [cytosol] + L-proline [extracellular space] -> ADP [cytosol] + H+ [cytosol] + phosphate [cytosol] + L-proline [cytosol] | several | - | H318_RS20985 or H318_RS20990 | -
Putrescine-ABC transport | ATP [cytosol] + H2O [cytosol] + Putrescine [extracellular space] -> ADP [cytosol] + H+ [cytosol] + phosphate [cytosol] + Putrescine [cytosol] | several | 3.6.3.31 | unknown gene and H318_RS22920 and unknown genes and H318_RS22915 and H318_RS22925 and H318_RS22910 | -
Pyridoxine transport via ECF transporter | ATP [cytosol] + H2O [cytosol] + Pyridoxine [extracellular space] -> ADP [cytosol] + H+ [cytosol] + phosphate [cytosol] + Pyridoxine [cytosol] | several | - | 1288492.4.1297_18.peg | -
Ubiquinone-8 uptake via ABC transporter | ATP [cytosol] + H2O [cytosol] + Ubiquinone-8 [extracellular space] -> ADP [cytosol] + H+ [cytosol] + phosphate [cytosol] + Ubiquinone-8 [cytosol] | several | - | - | -
riboflavin transport in via proton symport reversible | H+ [extracellular space] + Riboflavin [extracellular space] <-> H+ [cytosol] + Riboflavin [cytosol] | several | - | H318_RS24230 | -
Riboflavin Transport (ATP Dependent) | ATP [cytosol] + H2O [cytosol] + Riboflavin [extracellular space] -> ADP [cytosol] + H+ [cytosol] + phosphate [cytosol] + Riboflavin [cytosol] | several | - | 1288492.4.1719.peg | -
salicin transport via PEP:Pyr PTS | Phosphoenolpyruvate [cytosol] + Salicin [extracellular space] -> Pyruvate [cytosol] + Salicin 6-phosphate [cytosol] | several | - | (H318_RS21075 or H318_RS19330) and H318_RS19085 and unknown gene and (H318_RS19330 or H318_RS21075) and (H318_RS19330 or H318_RS21075) | -
D sorbitol transport via PEPPyr PTS | Phosphoenolpyruvate [cytosol] + D-glucitol [extracellular space] -> Pyruvate [cytosol] + D-Sorbitol 6-phosphate [cytosol] | several | - | unknown genes and H318_RS19085 and unknown gene | -
L-serine reversible transport via proton symport | H+ [extracellular space] + L-serine [extracellular space] <-> H+ [cytosol] + L-serine [cytosol] | several | - | H318_RS22485 or H318_RS16785 | -
Siroheme transport via ABC system | ATP [cytosol] + H2O [cytosol] + Siroheme [extracellular space] -> ADP [cytosol] + H+ [cytosol] + phosphate [cytosol] + Siroheme [cytosol] | several | - | - | -
sulfate transport in via proton symport | H+ [extracellular space] + sulfate [extracellular space] <-> H+ [cytosol] + sulfate [cytosol] | several | - | H318_RS29995 | -
spermidine transport via ABC system | ATP [cytosol] + H2O [cytosol] + Spermidine [extracellular space] -> ADP [cytosol] + H+ [cytosol] + phosphate [cytosol] + Spermidine [cytosol] | several | 3.6.3.31 | unknown gene and H318_RS22920 and unknown gene and H318_RS22915 and H318_RS22925 and H318_RS22910 and unknown gene | -
stachyose transport via ABC system (import) | ATP [cytosol] + H2O [cytosol] + Stachyose [extracellular space] -> ADP [cytosol] + H+ [cytosol] + phosphate [cytosol] + Stachyose [cytosol] | several | - | - | -
succinate transport via proton symport | H+ [extracellular space] + Succinate [extracellular space] <-> H+ [cytosol] + Succinate [cytosol] | several | - | - | -
sucrose transport via PEP:Pyr PTS | Phosphoenolpyruvate [cytosol] + Sucrose [extracellular space] -> Pyruvate [cytosol] + Sucrose 6-phosphate [cytosol] | several | 2.7.1.69 | H318_RS21275 and unknown gene and H318_RS19085 and H318_RS21275 | -
Thymidine Transport in via Proton Symport Reversible | H+ [extracellular space] + Thymidine [extracellular space] <-> H+ [cytosol] + Thymidine [cytosol] | several | - | H318_RS22015 | -
thiamine transport via ABC system | ATP [cytosol] + H2O [cytosol] + Thiamin [extracellular space] -> ADP [cytosol] + H+ [cytosol] + phosphate [cytosol] + Thiamin [cytosol] | several | - | 1288492.4.1042_25.peg or 1288492.4.1043_23.peg or 1288492.4.1044_24.peg | -
L-threonine reversible transport via proton symport | H+ [extracellular space] + L-threonine [extracellular space] <-> H+ [cytosol] + L-threonine [cytosol] | several | - | - | -
trehalose transport via PEP:Pyr PTS | Phosphoenolpyruvate [cytosol] + Trehalose [extracellular space] -> Pyruvate [cytosol] + alpha,alpha-Trehalose 6-phosphate [cytosol] | several | 2.7.1.69 | unknown gene and H318_RS19085 and H318_RS16735 and H318_RS16735 | -
L-tyrosine reversible transport via proton symport | H+ [extracellular space] + L-tyrosine [extracellular space] <-> H+ [cytosol] + L-tyrosine [cytosol] | several | - | 1288492.4.1365.peg or 1288492.4.262.peg | -
uracil transport in via proton symport | H+ [extracellular space] + uracil [extracellular space] -> H+ [cytosol] + uracil [cytosol] | several | - | H318_RS26810 or WP_005879677.1 | -
Uridine Transport in via Proton Symport Reversible | H+ [extracellular space] + Uridine [extracellular space] <-> H+ [cytosol] + Uridine [cytosol] | several | - | H318_RS22015 | -
L-valine transport via ABC system | ATP [cytosol] + H2O [cytosol] + L-valine [extracellular space] -> ADP [cytosol] + H+ [cytosol] + phosphate [cytosol] + L-valine [cytosol] | several | - | 1288492.4.2356_24.peg or 1288492.4.2357_25.peg or 1288492.4.2358_26.peg or 1288492.4.2359_23.peg or 1288492.4.2360_22.peg | -
L-valine reversible transport via proton symport | H+ [extracellular space] + L-valine [extracellular space] <-> H+ [cytosol] + L-valine [cytosol] | several | - | H318_RS16775 or H318_RS28245 or H318_RS18365 | -
L-Valine Transport in via Sodium Symport | Sodium [extracellular space] + L-valine [extracellular space] -> Sodium [cytosol] + L-valine [cytosol] | several | - | 1288492.4.153_27.peg or 1288492.4.496_27.peg | -
xanthine transport in via proton symport | H+ [extracellular space] + Xanthine [extracellular space] -> H+ [cytosol] + Xanthine [cytosol] | several | - | 1288492.4.727.peg | -
D-Xylose Reversible Transport | aldehydo-D-xylose [extracellular space] <-> aldehydo-D-xylose [cytosol] | several | - | H318_RS25145 | -
zinc transport via ABC system | ATP [cytosol] + H2O [cytosol] + Zinc [extracellular space] -> ADP [cytosol] + H+ [cytosol] + phosphate [cytosol] + Zinc [cytosol] | several | 3.6.3.5 | H318_RS16315 and H318_RS16325 and H318_RS16320 | -
Major Facilitator (Mfs) Tcdb:2.A.18.6.3 | L-glutamate [extracellular space] + Sodium [extracellular space] -> L-glutamate [cytosol] + Sodium [cytosol] | several | - | WP_005876948.1 | -
Major Facilitator(MFS) TCDB:2.A.1.14.6 | Chloride [extracellular space] <-> Chloride [cytosol] | several | - | H318_RS17635 or WP_005880164.1 | -
7-Aminoclonazepam transport, reversible, hypothetical reaction | 7-Aminoclonazepam [extracellular space] <-> 7-Aminoclonazepam [cytosol] | several | - | - | -
7-Amino Nitrozepam transport, reversible, hypothetical reaction | 7-Amino Nitrozepam [extracellular space] <-> 7-Amino Nitrozepam [cytosol] | several | - | - | -
Chloramphenicol transport, reversible, hypothetical reaction | Chloramphenicol [extracellular space] <-> Chloramphenicol [cytosol] | several | - | - | -
Clonazepam transport, reversible, hypothetical reaction | Clonazepam [extracellular space] <-> Clonazepam [cytosol] | several | - | - | -
Transport of 1,4-Dihydroxy-2-naphthoate, hypothetical reaction | 1,4-Dihydroxy-2-naphthoate [extracellular space] <-> 1,4-Dihydroxy-2-naphthoate [cytosol] | several | - | - | -
Nitrosochloramphenicol transport, reversible, hypothetical reaction | Nitrosochloramphenicol [extracellular space] <-> Nitrosochloramphenicol [cytosol] | several | - | - | -
Nitrazepam transport, reversible, hypothetical reaction | Nitrazepam, Benzalin, Neozepam [extracellular space] <-> Nitrazepam, Benzalin, Neozepam [cytosol] | several | - | - | -
Copper transport via ABC system | ATP [cytosol] + Cu2+ [extracellular space] + H2O [cytosol] -> ADP [cytosol] + Cu2+ [cytosol] + H+ [cytosol] + phosphate [cytosol] | several | 3.6.3.4 | WP_005875582.1 or H318_RS17710 or H318_RS17740 or WP_005875584.1 or H318_RS16195 or H318_RS24425 or H318_RS22425 or H318_RS17735 | -
Copper export via ATPase | ATP [cytosol] + Cu2+ [cytosol] + H2O [cytosol] -> ADP [cytosol] + Cu2+ [extracellular space] + H+ [cytosol] + phosphate [cytosol] | several | 3.6.3, 3.6.3.4 | H318_RS17710 or WP_005875582.1 or H318_RS17735 or H318_RS22425 or H318_RS24425 or H318_RS16195 or WP_005875584.1 or H318_RS17740 | -
Folate Transport by ABCa11 | ATP [cytosol] + Folate [cytosol] + H2O [cytosol] -> ADP [cytosol] + Folate [extracellular space] + H+ [cytosol] + phosphate [cytosol] | several | - | 1288492.4.2708_26.peg or 1288492.4.2709_27.peg or 1288492.4.2710_27.peg or 1288492.4.791_25.peg | -
Folate Transport via Proton Symport | Folate [extracellular space] + H+ [extracellular space] <-> Folate [cytosol] + H+ [cytosol] | several | - | - | -
potassium transport via uniport reversible (facilitated diffusion) | potassium [extracellular space] <-> potassium [cytosol] | several | - | - | -
potassium proton antiporter irreversible | H+ [extracellular space] + potassium [cytosol] -> H+ [cytosol] + potassium [extracellular space] | several | - | (WP_005879266.1 or H318_RS23675 or H318_RS26010) or H318_RS19240 | -
magnesium transport via ABC system | ATP [cytosol] + H2O [cytosol] + magnesium [extracellular space] -> ADP [cytosol] + H+ [cytosol] + magnesium [cytosol] + phosphate [cytosol] | several | 3.6.3.2 | - | -
magnesium transport in/out via permease (no H+) | magnesium [cytosol] <-> magnesium [extracellular space] | several | - | (WP_034873553.1 or WP_005879008.1) or H318_RS29880 | -
D-ribose transport out via ABC system | ATP [cytosol] + H2O [cytosol] + D-ribose [cytosol] -> ADP [cytosol] + H+ [cytosol] + phosphate [cytosol] + D-ribose [extracellular space] | several | - | H318_RS26090 and unknown genes | -
D-ribose transport via ABC system | ATP [cytosol] + H2O [cytosol] + D-ribose [extracellular space] -> ADP [cytosol] + H+ [cytosol] + phosphate [cytosol] + D-ribose [cytosol] | several | 3.6.3.17 | (H318_RS26090 and unknown genes or H318_RS26085 | -

Subsystem: Transport, extracellular